Threonine biosynthesis from homoserine

Organism: Oryza nivara
Source: Plant Reactome R-ONI-1119262; GO: L-threonine biosynthetic process (GO:0009088)

Inferred computationally, by protein orthology, from the curated rice pathway; names of forms and residue numbers follow that pathway's proteins.

Parent pathway: Amino acid biosynthesis

Steps in order:

Reaction 1: homoserine kinase
Inputs: homoserine + ATP
Outputs: O-phospho-L-homoserine + ADP
Location: plastid stroma
Catalyst: ONIVA02G41270 [cytosol], homoserine kinase activity (EC 2.7.1.39)
Where:
  homoserine = L-homoserine
Follows, from another pathway: homoserine dehydrogenase (in Homoserine biosynthesis)
Leads to: step 2

Reaction 2: threonine synthase
Inputs: O-phospho-L-homoserine + H2O
Outputs: Pi + L-Thr
Location: cytosol
Catalyst: threonine synthase, threonine synthase activity (EC 4.2.3.1)
Where:
  L-Thr = L-threonine zwitterion
  threonine synthase = any of ONIVA01G31330, ONIVA05G25990

Participating genes (3): ONIVA01G31330, ONIVA02G41270, ONIVA05G25990